Lipoprotein biosynthesis (diacylglyceryl transfer) in Breznakia blatticola

Class: Protein modification. Proteins placed by automatic annotation (unreviewed entries).

Member: phosphatidylglycerol--prolipoprotein diacylglyceryl transferase (EC 2.5.1.145). Genes: lgt (EDD63_11232, A0A4R7ZSS8)
  L-cysteinyl-[prolipoprotein] + a 1,2-diacyl-sn-glycero-3-phospho-(1'-sn-glycerol) = an S-1,2-diacyl-sn-glyceryl-L-cysteinyl-[prolipoprotein] + sn-glycerol 1-phosphate + H(+) [RHEA:56712]
